L-valine biosynthesis in Colletotrichum sidae

Class: Amino-acid biosynthesis. Proteins placed by automatic annotation (unreviewed entries).

Sub-pathway: L-valine from pyruvate
Step 1 of 4: acetolactate synthase (EC 2.2.1.6). Genes: C8034_v003515 (A0A4R8T9B5)
  2 pyruvate + H(+) = (2S)-2-acetolactate + CO2 [RHEA:25249]
Step 2 of 4: ketol-acid reductoisomerase (NADP(+)) (EC 1.1.1.86); ketol-acid reductoisomerase [NAD(P)(+)] (EC 1.1.1.383). Genes: C8034_v006486 (A0A4R8TUF7)
  (2R)-2,3-dihydroxy-3-methylbutanoate + NADP(+) = (2S)-2-acetolactate + NADPH + H(+) [RHEA:22068]
  (2R,3R)-2,3-dihydroxy-3-methylpentanoate + NADP(+) = (S)-2-ethyl-2-hydroxy-3-oxobutanoate + NADPH + H(+) [RHEA:13493]
Step 3 of 4: dihydroxy-acid dehydratase (EC 4.2.1.9). Genes: C8034_v004682 (A0A4R8T9Y6), C8034_v002260 (A0A4V3I2I1)
  (2R)-2,3-dihydroxy-3-methylbutanoate = 3-methyl-2-oxobutanoate + H2O [RHEA:24809]
  (2R,3R)-2,3-dihydroxy-3-methylpentanoate = (S)-3-methyl-2-oxopentanoate + H2O [RHEA:27694]
Step 3 of 4: dihydroxy-acid dehydratase (EC 4.2.1.9). Genes: C8034_v004827 (A0A4R8T881)
  (2R,3R)-2,3-dihydroxy-3-methylpentanoate = (S)-3-methyl-2-oxopentanoate + H2O [RHEA:27694]
  (2R)-2,3-dihydroxy-3-methylbutanoate = 3-methyl-2-oxobutanoate + H2O [RHEA:24809]

Not placed at a step:
Other members. Genes: C8034_v009399 (A0A4R8TMH1)
